# Cyanoamino acid metabolism - Burkholderia stagnalis
KEGG pathway bstg00460
Organism: Burkholderia stagnalis (Prokaryotes > Bacteria > Betaproteobacteria > Burkholderia)
The steps and any description are KEGG's general ones. This genome's genes are matched to them by orthology.
Class: Metabolism > Metabolism of other amino acids

Reactions
  L-Asparagine => L-Aspartate. L-Asparagine + H2O <=> L-Aspartate + Ammonia (R00485, EC 3.5.1.1). Catalysed by L-asparaginase: WT74_09840; L-asparaginase / beta-aspartyl-peptidase: WT74_25210.
  3-Cyano-L-alanine => gamma-Glutamyl-beta-cyanoalanine. 3-Cyano-L-alanine + L-Glutamate <=> gamma-Glutamyl-beta-cyanoalanine + H2O (R03970, EC 2.3.2.2). Catalysed by gamma-glutamyltranspeptidase / glutathione hydrolase: WT74_03855, WT74_06240, WT74_14200, WT74_15245, WT74_25295.
  3-Aminopropiononitrile => gamma-Glutamyl-beta-aminopropiononitrile. 3-Aminopropiononitrile + L-Glutamate <=> gamma-Glutamyl-beta-aminopropiononitrile + H2O (R03971, EC 2.3.2.2). Catalysed by gamma-glutamyltranspeptidase / glutathione hydrolase: WT74_03855, WT74_06240, WT74_14200, WT74_15245, WT74_25295.
  Dhurrin => (S)-4-Hydroxymandelonitrile. Dhurrin + H2O <=> (S)-4-Hydroxymandelonitrile + beta-D-Glucose (R10035, EC 3.2.1.21). Catalysed by beta-glucosidase: WT74_25395.
  Glycine <=> L-Serine. 5,10-Methylenetetrahydrofolate + Glycine + H2O <=> Tetrahydrofolate + L-Serine (R00945, EC 2.1.2.1). Catalysed by glycine hydroxymethyltransferase: glyA (WT74_03920), glyA (WT74_30455).
  Prunasin => Mandelonitrile. Prunasin + H2O <=> Mandelonitrile + D-Glucose (R02558, EC 3.2.1.21). Catalysed by beta-glucosidase: WT74_25395.
  Amygdalin => Prunasin. Prunasin + D-Glucose <=> Amygdalin + H2O (R02985, EC 3.2.1.21). Catalysed by beta-glucosidase: WT74_25395.
  Lotaustralin => (2R)-2-Hydroxy-2-methylbutanenitrile. Lotaustralin + H2O <=> (2R)-2-Hydroxy-2-methylbutanenitrile + beta-D-Glucose (R10039, EC 3.2.1.21). Catalysed by beta-glucosidase: WT74_25395.
  Linamarin => Acetone cyanohydrin. Linamarin + H2O <=> Acetone cyanohydrin + beta-D-Glucose (R10040, EC 3.2.1.21). Catalysed by beta-glucosidase: WT74_25395.
